A KEGG organism pathway
Organism: Halosimplex litoreum (Prokaryotes > Archaea > Methanobacteriota > Halosimplex)
Genes are placed on KEGG's reference pathway by orthology. The organism may not use every step.

## Reaction sequence 1
1. L-Aspartate => Iminoaspartate. L-Aspartate + Oxygen <=> Iminoaspartate + Hydrogen peroxide (R00481, EC 1.4.3.16). Catalysed by L-aspartate oxidase: I7X12_12955.
2. Iminoaspartate => Quinolinate. Quinolinate + 2 H2O + Orthophosphate <=> Iminoaspartate + Glycerone phosphate (R04292, EC 2.5.1.72). Catalysed by quinolinate synthase: nadA (I7X12_12960).
3. Quinolinate => Nicotinate D-ribonucleotide. Nicotinate D-ribonucleotide + Diphosphate + CO2 <=> Quinolinate + 5-Phospho-alpha-D-ribose 1-diphosphate (R03348, EC 2.4.2.19). Catalysed by nicotinate-nucleotide pyrophosphorylase (carboxylating): nadC (I7X12_12950).
4. Nicotinate D-ribonucleotide <=> Deamino-NAD+. ATP + Nicotinate D-ribonucleotide <=> Diphosphate + Deamino-NAD+ (R03005, EC 2.7.7.1). Catalysed by nicotinamide-nucleotide adenylyltransferase: I7X12_05475.
5. Deamino-NAD+ => NAD+. ATP + Deamino-NAD+ + Ammonia <=> AMP + Diphosphate + NAD+ (R00189, EC 6.3.1.5). Catalysed by NAD+ synthase: nadE (I7X12_05825), I7X12_07725, I7X12_14220.

## Further reactions
Succinate semialdehyde => Succinate. Succinate semialdehyde + NAD+ + H2O <=> Succinate + NADH + H+ (R00713, EC 1.2.1.16). Catalysed by succinate-semialdehyde dehydrogenase / glutarate-semialdehyde dehydrogenase: I7X12_17480, I7X12_18880.
Succinate semialdehyde => Succinate. Succinate semialdehyde + NADP+ + H2O <=> Succinate + NADPH + H+ (R00714, EC 1.2.1.16, 1.2.1.79). Catalysed by succinate-semialdehyde dehydrogenase / glutarate-semialdehyde dehydrogenase: I7X12_17480, I7X12_18880.
Nicotinate D-ribonucleotide <=> Nicotinate. Nicotinate D-ribonucleotide + Diphosphate + ADP + Orthophosphate <=> Nicotinate + 5-Phospho-alpha-D-ribose 1-diphosphate + ATP + H2O + H+ (R01724, EC 6.3.4.21). Catalysed by nicotinate phosphoribosyltransferase: I7X12_13020.
Nicotinate D-ribonucleotide => Nicotinate D-ribonucleoside. Nicotinate D-ribonucleotide + H2O <=> Nicotinate D-ribonucleoside + Orthophosphate (R03346, EC 3.1.3.5). Catalysed by 5'/3'-nucleotidase: surE (I7X12_19665); 5'-nucleotidase / UDP-sugar diphosphatase: I7X12_03090.
Nicotinamide D-ribonucleotide <=> NAD+. ATP + Nicotinamide D-ribonucleotide <=> Diphosphate + NAD+ (R00137, EC 2.7.7.1). Catalysed by nicotinamide-nucleotide adenylyltransferase: I7X12_05475.
NAD+ => NADP+. ATP + NAD+ <=> ADP + NADP+ (R00104, EC 2.7.1.23). Catalysed by NAD+ kinase: I7X12_15655, I7X12_16015.
NAD+ => Nicotinamide. NAD+ + Histone N6-acetyl-L-lysine + H2O <=> Nicotinamide + Histone-L-lysine + O-Acetyl-ADP-ribose + H+ (R10633, EC 2.3.1.286). Catalysed by NAD-dependent protein deacetylase/lipoamidase: I7X12_03595.
NAD+ => Nicotinamide. NAD+ + Protein N6-acetyl-L-lysine + H2O <=> Nicotinamide + Protein lysine + O-Acetyl-ADP-ribose + H+ (R10634, EC 2.3.1.286). Catalysed by NAD-dependent protein deacetylase/lipoamidase: I7X12_03595.
Nicotinamide D-ribonucleotide => Nicotinate D-ribonucleotide. Nicotinamide D-ribonucleotide + H2O <=> Nicotinate D-ribonucleotide + Ammonia (R02322, EC 3.5.1.42). Catalysed by nicotinamide-nucleotide amidase: I7X12_11635.
Nicotinamide D-ribonucleotide => Nicotinamide-beta-riboside. Nicotinamide D-ribonucleotide + H2O <=> Nicotinamide-beta-riboside + Orthophosphate (R02323, EC 3.1.3.5). Catalysed by 5'/3'-nucleotidase: surE; 5'-nucleotidase / UDP-sugar diphosphatase: I7X12_03090.

The pathway described above: Nicotinate and nicotinamide metabolism - Halosimplex litoreum
KEGG pathway hlt00760
Class: Metabolism > Metabolism of cofactors and vitamins
